Beta-alanine biosynthesis in Nyctibius bracteatus

Class: Amino-acid biosynthesis. Proteins placed by automatic annotation (unreviewed entries).

Member: dihydropyrimidine dehydrogenase (NADP(+)) (EC 1.3.1.2). Genes: Dpyd (NYCBRA_R10197, A0A7K8T296)
  5,6-dihydrothymine + NADP(+) = thymine + NADPH + H(+) [RHEA:58284]
  5,6-dihydrouracil + NADP(+) = uracil + NADPH + H(+) [RHEA:18093]
